Organism: Solanum tuberosum
Source: MapMan bin assignment (Mercator4 v7, UniTato)

Genes assigned to this bin (1):
- Soltu.DM.02G021840

MapMan bin: Lipid metabolism > lipid trafficking > endoplasmic reticulum - organelle lipid transfer > outer envelope to inner envelope lipid transfer > TGD lipid importer complex > substrate binding component *(TGD2)
Identifier: 5.6.3.3.1.2
Parent bin: Lipid metabolism > lipid trafficking > endoplasmic reticulum - organelle lipid transfer > outer envelope to inner envelope lipid transfer > TGD lipid importer complex
